A KEGG organism pathway
Organism: Pseudoblastomonas flavescens (Prokaryotes > Bacteria > Alphaproteobacteria > Pseudoblastomonas)
Genes are placed on KEGG's reference pathway by orthology. The organism may not use every step.

## Interactions and regulation (reference wiring, genes placed by orthology)
Key: -> activation, -| inhibition, => induced expression, =| repressed expression, --- binding, -+- dissociation, ..> indirect effect, -/- lost interaction, ... state change.
QQW98_01075 [ptsH] -> QQW98_01070 [manXa] (phosphorylation)
QQW98_01070 [manXa] is linked to D-Mannose 6-phosphate (relation type not given)
D-Mannose is linked to QQW98_01070 [manXa] (relation type not given)
Nitrogen is linked to QQW98_05090 [ptsN] (relation type not given)

## Genes
QQW98_01075: HPr family phosphocarrier protein [K02784]
QQW98_01070: PTS sugar transporter subunit IIA [K02793; EC 2.7.1.191]
ptsP (QQW98_07815): phosphoenolpyruvate--protein phosphotransferase [K08484; EC 2.7.3.9]
QQW98_05090: PTS sugar transporter subunit IIA [K02806; EC 2.7.1.-]

Name of this pathway: Phosphotransferase system (PTS) - Pseudoblastomonas flavescens
KEGG pathway aflv02060
Class: Environmental Information Processing > Membrane transport

The phosphoenolpyruvate (PEP)-dependent phosphotransferase system (PTS) is a major mechanism used by bacteria for uptake of carbohydrates, particularly hexoses, hexitols, and disaccharides, where the source of energy is from PEP. The PTS consists of two general components, enzyme I (EI) and histidine phosphocarrier protein (HPr), and of membrane-bound sugar specific permeases (enzymes II). Each enzyme II (EII) complex consists of one or two hydrophobic integral membrane domains (domains C and D) and two hydrophilic domains (domains A and B). EII complexes may exist as distinct proteins or as a single multidomain protein. The PTS catalyzes the uptake of carbohydrates and their conversion into their respective phosphoesters during transport. There are four successive phosphoryl transfers in the PTS. Initial autophosphorylation of EI, using PEP as a substrate, is followed by transfer of the phosphoryl group from EI to HPr. EIIA catalyzes the self-phosphoryl transfer from HPr after which the phosphoryl group is transferred to histidine or cysteine residues of EIIB. The sugar is transported through the membrane-bound EIIC and is phosphorylated by the appropriate sugar-specific EIIB.
